Organism: Cucumis melo
Source: PlantRegMap
Method: promoter scan with the factor's binding motif, no further support

Genes with the motif in their promoter (530):
MELO3C000038, MELO3C000107, MELO3C000113, MELO3C000144, MELO3C000324, MELO3C000362, MELO3C000492, MELO3C000527, MELO3C000561, MELO3C001165, MELO3C001299, MELO3C001436, MELO3C001465, MELO3C001794, MELO3C001808, MELO3C001926, MELO3C002042, MELO3C002112, MELO3C002222, MELO3C002275, MELO3C002278, MELO3C002309, MELO3C002311, MELO3C002327, MELO3C002379,
MELO3C002409, MELO3C002442, MELO3C002509, MELO3C002510, MELO3C002661, MELO3C002680, MELO3C002718, MELO3C002730, MELO3C002743, MELO3C002749, MELO3C002765, MELO3C002794, MELO3C002893, MELO3C002942, MELO3C002979, MELO3C003002, MELO3C003010, MELO3C003019, MELO3C003044, MELO3C003052, MELO3C003100, MELO3C003113, MELO3C003120, MELO3C003145, MELO3C003188,
MELO3C003263, MELO3C003274, MELO3C003420, MELO3C003430, MELO3C003545, MELO3C003701, MELO3C003714, MELO3C003943, MELO3C004124, MELO3C004265, MELO3C004495, MELO3C004521, MELO3C004522, MELO3C004538, MELO3C004631, MELO3C004635, MELO3C004680, MELO3C004684, MELO3C004711, MELO3C004724, MELO3C004800, MELO3C004819, MELO3C004831, MELO3C004839, MELO3C004853,
MELO3C004862, MELO3C004918, MELO3C004958, MELO3C004976, MELO3C004986, MELO3C005038, MELO3C005073, MELO3C005118, MELO3C005124, MELO3C005202, MELO3C005228, MELO3C005278, MELO3C005349, MELO3C005374, MELO3C005390, MELO3C005408, MELO3C005432, MELO3C005618, MELO3C005637, MELO3C005667, MELO3C005700, MELO3C005733, MELO3C005867, MELO3C005909, MELO3C005933,
MELO3C005954, MELO3C005994, MELO3C006013, MELO3C006064, MELO3C006109, MELO3C006123, MELO3C006177, MELO3C006247, MELO3C006277, MELO3C006406, MELO3C006467, MELO3C006558, MELO3C006622, MELO3C006681, MELO3C006892, MELO3C006903, MELO3C006931, MELO3C007043, MELO3C007046, MELO3C007127, MELO3C007194, MELO3C007197, MELO3C007205, MELO3C007227, MELO3C007281,
MELO3C007282, MELO3C007335, MELO3C007364, MELO3C007411, MELO3C007421, MELO3C007437, MELO3C007438, MELO3C007463, MELO3C007498, MELO3C007526, MELO3C007536, MELO3C007551, MELO3C007650, MELO3C007665, MELO3C007890, MELO3C007957, MELO3C007972, MELO3C008124, MELO3C008182, MELO3C008191, MELO3C008218, MELO3C008246, MELO3C008273, MELO3C008299, MELO3C008333,
MELO3C008570, MELO3C008595, MELO3C008610, MELO3C008650, MELO3C008655, MELO3C008658, MELO3C008888, MELO3C009055, MELO3C009119, MELO3C009126, MELO3C009148, MELO3C009160, MELO3C009211, MELO3C009294, MELO3C009311, MELO3C009312, MELO3C009414, MELO3C009417, MELO3C009556, MELO3C009563, MELO3C009587, MELO3C009664, MELO3C009726, MELO3C009833, MELO3C009840,
MELO3C009875, MELO3C009876, MELO3C009885, MELO3C009908, MELO3C010100, MELO3C010123, MELO3C010161, MELO3C010226, MELO3C010248, MELO3C010263, MELO3C010281, MELO3C010288, MELO3C010338, MELO3C010408, MELO3C010569, MELO3C010632, MELO3C010681, MELO3C010733, MELO3C010875, MELO3C010877, MELO3C010923, MELO3C010981, MELO3C011008, MELO3C011030, MELO3C011112,
MELO3C011114, MELO3C011175, MELO3C011234, MELO3C011238, MELO3C011381, MELO3C011436, MELO3C011486, MELO3C011533, MELO3C011540, MELO3C011563, MELO3C011641, MELO3C011810, MELO3C011946, MELO3C011947, MELO3C012095, MELO3C012101, MELO3C012217, MELO3C012230, MELO3C012255, MELO3C012265, MELO3C012341, MELO3C012392, MELO3C012403, MELO3C012418, MELO3C012457,
MELO3C012481, MELO3C012546, MELO3C012766, MELO3C012783, MELO3C012803, MELO3C012807, MELO3C012829, MELO3C012848, MELO3C012893, MELO3C012910, MELO3C013083, MELO3C013088, MELO3C013098, MELO3C013155, MELO3C013194, MELO3C013210, MELO3C013216, MELO3C013253, MELO3C013335, MELO3C013426, MELO3C013609, MELO3C013691, MELO3C013708, MELO3C013731, MELO3C013738,
MELO3C013763, MELO3C013806, MELO3C013903, MELO3C013925, MELO3C013941, MELO3C014051, MELO3C014314, MELO3C014338, MELO3C014354, MELO3C014398, MELO3C014466, MELO3C014492, MELO3C014687, MELO3C014800, MELO3C014812, MELO3C014840, MELO3C014844, MELO3C014853, MELO3C014995, MELO3C015019, MELO3C015085, MELO3C015174, MELO3C015183, MELO3C015187, MELO3C015196,
MELO3C015247, MELO3C015287, MELO3C015486, MELO3C015548, MELO3C015585, MELO3C015680, MELO3C015699, MELO3C015700, MELO3C015803, MELO3C015840, MELO3C015947, MELO3C015977, MELO3C015997, MELO3C016039, MELO3C016059, MELO3C016161, MELO3C016170, MELO3C016175, MELO3C016232, MELO3C016251, MELO3C016252, MELO3C016273, MELO3C016286, MELO3C016330, MELO3C016388,
MELO3C016399, MELO3C016455, MELO3C016500, MELO3C016522, MELO3C016525, MELO3C016565, MELO3C016613, MELO3C016708, MELO3C016778, MELO3C016811, MELO3C016866, MELO3C016886, MELO3C016941, MELO3C016960, MELO3C016961, MELO3C016968, MELO3C017138, MELO3C017182, MELO3C017294, MELO3C017318, MELO3C017415, MELO3C017500, MELO3C017546, MELO3C017664, MELO3C017863,
MELO3C017895, MELO3C017912, MELO3C018224, MELO3C018284, MELO3C018329, MELO3C018355, MELO3C018544, MELO3C018599, MELO3C018658, MELO3C018675, MELO3C018784, MELO3C018825, MELO3C018846, MELO3C018944, MELO3C018970, MELO3C018983, MELO3C018984, MELO3C018989, MELO3C019009, MELO3C019028, MELO3C019070, MELO3C019072, MELO3C019080, MELO3C019081, MELO3C019110,
MELO3C019153, MELO3C019171, MELO3C019181, MELO3C019205, MELO3C019210, MELO3C019225, MELO3C019241, MELO3C019243, MELO3C019330, MELO3C019344, MELO3C019365, MELO3C019370, MELO3C019371, MELO3C019431, MELO3C019503, MELO3C019550, MELO3C019569, MELO3C019605, MELO3C019608, MELO3C019640, MELO3C019642, MELO3C019720, MELO3C019733, MELO3C019741, MELO3C019789,
MELO3C019882, MELO3C019920, MELO3C019923, MELO3C020007, MELO3C020010, MELO3C020088, MELO3C020111, MELO3C020181, MELO3C020182, MELO3C020184, MELO3C020291, MELO3C020396, MELO3C020420, MELO3C020432, MELO3C020459, MELO3C020473, MELO3C020511, MELO3C020572, MELO3C020589, MELO3C020596, MELO3C020683, MELO3C020706, MELO3C020708, MELO3C020723, MELO3C020775,
MELO3C020948, MELO3C020953, MELO3C021036, MELO3C021084, MELO3C021088, MELO3C021094, MELO3C021113, MELO3C021156, MELO3C021414, MELO3C021462, MELO3C021512, MELO3C021559, MELO3C021586, MELO3C021621, MELO3C021671, MELO3C021675, MELO3C021686, MELO3C021693, MELO3C021711, MELO3C021728, MELO3C021748, MELO3C021755, MELO3C021761, MELO3C021778, MELO3C021875,
MELO3C021905, MELO3C021997, MELO3C022111, MELO3C022164, MELO3C022184, MELO3C022207, MELO3C022226, MELO3C022295, MELO3C022351, MELO3C022391, MELO3C022468, MELO3C022565, MELO3C022591, MELO3C022604, MELO3C022698, MELO3C022730, MELO3C022754, MELO3C022848, MELO3C022893, MELO3C023014, MELO3C023075, MELO3C023096, MELO3C023115, MELO3C023195, MELO3C023201,
MELO3C023257, MELO3C023266, MELO3C023451, MELO3C023465, MELO3C023515, MELO3C023668, MELO3C023758, MELO3C023784, MELO3C023895, MELO3C023908, MELO3C023911, MELO3C024020, MELO3C024074, MELO3C024129, MELO3C024130, MELO3C024133, MELO3C024160, MELO3C024209, MELO3C024241, MELO3C024295, MELO3C024296, MELO3C024441, MELO3C024507, MELO3C024577, MELO3C024596,
MELO3C024634, MELO3C024712, MELO3C024759, MELO3C024770, MELO3C024774, MELO3C024806, MELO3C024868, MELO3C024910, MELO3C024933, MELO3C024981, MELO3C025033, MELO3C025084, MELO3C025096, MELO3C025216, MELO3C025293, MELO3C025296, MELO3C025318, MELO3C025361, MELO3C025484, MELO3C025507, MELO3C025596, MELO3C025685, MELO3C025719, MELO3C025748, MELO3C025808,
MELO3C025819, MELO3C025857, MELO3C025977, MELO3C025982, MELO3C026016, MELO3C026058, MELO3C026155, MELO3C026164, MELO3C026171, MELO3C026192, MELO3C026297, MELO3C026303, MELO3C026414, MELO3C026505, MELO3C026519, MELO3C026550, MELO3C026690, MELO3C026704, MELO3C026802, MELO3C026811, MELO3C026840, MELO3C026854, MELO3C026926, MELO3C026954, MELO3C026964,
MELO3C027048, MELO3C027064, MELO3C027137, MELO3C027244, MELO3C027369

Regulon: MELO3C023668 targets
